A KEGG organism pathway
Organism: Limnobacter profundi (Prokaryotes > Bacteria > Betaproteobacteria > Limnobacter)
Derived from the reference map by orthology, which does not show that the pathway is active here.

## Reactions
trans-Cinnamate => cis-3-(3-Carboxyethenyl)-3,5-cyclohexadiene-1,2-diol. trans-Cinnamate + Oxygen + NADH + H+ <=> cis-3-(3-Carboxyethenyl)-3,5-cyclohexadiene-1,2-diol + NAD+ (R06783, EC 1.14.12.19). Catalysed by 3-phenylpropionate/trans-cinnamate dioxygenase ferredoxin reductase component: HKT17_08595.
5-Carboxy-2-pentenoyl-CoA => (3S)-3-Hydroxyadipyl-CoA. 5-Carboxy-2-pentenoyl-CoA + H2O <=> (3S)-3-Hydroxyadipyl-CoA (R06942, EC 4.2.1.17). Catalysed by enoyl-CoA hydratase: HKT17_13065.
Phenylpropanoate => cis-3-(Carboxy-ethyl)-3,5-cyclo-hexadiene-1,2-diol. Phenylpropanoate + Oxygen + NADH + H+ <=> cis-3-(Carboxy-ethyl)-3,5-cyclo-hexadiene-1,2-diol + NAD+ (R06782, EC 1.14.12.19). Catalysed by 3-phenylpropionate/trans-cinnamate dioxygenase ferredoxin reductase component: HKT17_08595.
Phenylpyruvate <=> L-Phenylalanine. L-Phenylalanine + 2-Oxoglutarate <=> Phenylpyruvate + L-Glutamate (R00694, EC 2.6.1.1, 2.6.1.9). Catalysed by aspartate aminotransferase: HKT17_05345; histidinol-phosphate aminotransferase: HKT17_11125, HKT17_13550.
D-Phenylalanine => Phenylpyruvate. D-Phenylalanine + H2O + Quinone <=> Phenylpyruvate + Ammonia + Hydroquinone (R01374, EC 1.4.5.1). Catalysed by D-amino-acid dehydrogenase: HKT17_02720.
2-Phenylacetamide => Phenylacetic acid. 2-Phenylacetamide + H2O <=> Phenylacetic acid + Ammonia (R02540, EC 3.5.1.4). Catalysed by amidase: HKT17_07055, HKT17_09245.
L-Phenylalanine => 2-Phenylacetamide. L-Phenylalanine + Oxygen <=> 2-Phenylacetamide + CO2 (R00698, EC 1.11.1.21). Catalysed by catalase-peroxidase: katG (HKT17_03920).

This pathway is Phenylalanine metabolism - Limnobacter profundi.
KEGG pathway limn00360
Class: Metabolism > Amino acid metabolism
